One subsystem of EMBL GEMs Methylophaga muralis Bur 1, a genome-scale metabolic model of Methylophaga muralis Bur 1: 12 reactions and 13 genes.
The model file names no subsystems; reactions are grouped by the subsystem or pathway that their identifiers have in BiGG, VMH, KEGG or MetaCyc, so a group may be only a fragment of its pathway.

1. Aspartate-semialdehyde dehydrogenase, EC 1.2.1.11
   L-Aspartate 4-semialdehyde + NADP+ + Phosphate <-> 4-Phospho-L-aspartate + H+ + NADPH  (cytosol)
   Genes: WP_069295107.1

2. Aspartate kinase, EC 2.7.2.4
   L-Aspartate + ATP <-> 4-Phospho-L-aspartate + ADP  (cytosol)
   Genes: WP_069295266.1 or WP_069296590.1

3. L-allo-threonine dehydrogenase, EC 1.1.1.381
   L-Allo-threonine + NADP+ <-> L-2-Amino-3-oxobutanoate + H+ + NADPH  (cytosol)
   Genes: WP_069296380.1

4. Dihydrodipicolinate synthase
   L-Aspartate 4-semialdehyde + Pyruvate -> 2,3-Dihydrodipicolinate + H+ + 2 H2O  (cytosol)
   Genes: WP_069295202.1

5. Dihydrodipicolinate reductase (NADPH), EC 1.3.1.26
   2,3-Dihydrodipicolinate + H+ + NADPH -> NADP+ + 2,3,4,5-Tetrahydrodipicolinate  (cytosol)
   Genes: WP_084002912.1

6. Tetrahydrodipicolinate succinylase, EC 2.3.1.117
   H2O + Succinyl-CoA + 2,3,4,5-Tetrahydrodipicolinate -> CoA + N-Succinyl-2-L-amino-6-oxoheptanedioate  (cytosol)
   Genes: WP_069296374.1

7. Succinyldiaminopimelate transaminase, EC 2.6.1.17
   2-Oxoglutarate + N-Succinyl-LL-2,6-diaminoheptanedioate <-> L-Glutamate + N-Succinyl-2-L-amino-6-oxoheptanedioate  (cytosol)
   Genes: WP_069296373.1

8. Homoserine kinase, EC 2.7.1.39
   ATP + L-Homoserine -> ADP + H+ + O-Phospho-L-homoserine  (cytosol)
   Genes: WP_069296715.1

9. Threonine synthase, EC 4.2.3.1
   H2O + O-Phospho-L-homoserine -> Phosphate + L-Threonine  (cytosol)
   Genes: WP_069295063.1

10. Succinyl-diaminopimelate desuccinylase, EC 3.5.1.18
   H2O + N-Succinyl-LL-2,6-diaminoheptanedioate -> LL-2,6-Diaminoheptanedioate + Succinate  (cytosol)
   Genes: WP_069296376.1

11. Diaminopimelate epimerase, EC 5.1.1.7
   LL-2,6-Diaminoheptanedioate <-> Meso-2,6-Diaminoheptanedioate  (cytosol)
   Genes: WP_084003061.1

12. Diaminopimelate decarboxylase, EC 4.1.1.20
   Meso-2,6-Diaminoheptanedioate + H+ -> CO2 + L-Lysine  (cytosol)
   Genes: WP_069296708.1

Subsystem: Threonine and Lysine Metabolism